N(7)-methylguanine-tRNA biosynthesis in Pseudomonas nabeulensis

Class: tRNA modification. Proteins placed by automatic annotation (unreviewed entries).

Member: tRNA (guanine(46)-N(7))-methyltransferase (EC 2.1.1.33). Genes: trmB (DYL61_14240, A0A4Z0B328)
  guanosine(46) in tRNA + S-adenosyl-L-methionine = N(7)-methylguanosine(46) in tRNA + S-adenosyl-L-homocysteine [RHEA:42708]
